MapMan bin: Photosynthesis > photophosphorylation > photosystem II > assembly > assembly factor (Psb32)
Species: Brassica oleracea
Database: MapMan bin assignment (PLAZA 5.0)
Identifier: 1.1.1.3.12
Parent bin: Photosynthesis > photophosphorylation > photosystem II > assembly

Genes assigned to this bin (1):
- BolC1t03427H
